C21-steroid hormone metabolism in Pelodiscus sinensis

Class: Lipid metabolism. Proteins placed by automatic annotation (unreviewed entries).

Member: cholesterol monooxygenase (side-chain-cleaving) (EC 1.14.15.6). Genes: ENSPSIG00000013305.1 (K7G3U3)
  6 reduced [adrenodoxin] + cholesterol + 3 O2 + 6 H(+) = 4-methylpentanal + pregnenolone + 6 oxidized [adrenodoxin] + 4 H2O [RHEA:35739]
